Succinyl-CoA degradation in Peromyscus maniculatus bairdii

Class: Ketone metabolism. Proteins placed by automatic annotation (unreviewed entries).

Sub-pathway: acetoacetyl-CoA from succinyl-CoA
Step 1 of 1: 3-oxoacid CoA-transferase (EC 2.8.3.5). Genes: Oxct1 (A0A8C8TDT7), Oxct2 (A0A8C8W724)
  a 3-oxo acid + succinyl-CoA = a 3-oxoacyl-CoA + succinate [RHEA:24564]
  acetoacetate + succinyl-CoA = acetoacetyl-CoA + succinate [RHEA:25480]
